Organism: Robertmurraya kyonggiensis. Proteins placed by automatic annotation (unreviewed entries).

Member: galactokinase (EC 2.7.1.6). Genes: galK (FA727_05740, A0A4U1DC20)
  alpha-D-galactose + ATP = alpha-D-galactose 1-phosphate + ADP + H(+) [RHEA:13553]
Member: UDP-glucose--hexose-1-phosphate uridylyltransferase (EC 2.7.7.12). Genes: galT (FA727_05750, A0A4U1DA80)
  alpha-D-galactose 1-phosphate + UDP-alpha-D-glucose = alpha-D-glucose 1-phosphate + UDP-alpha-D-galactose [RHEA:13989]
Member: UDP-glucose 4-epimerase (EC 5.1.3.2). Genes: galE (FA727_13040, A0A4U1D678), galE (FA727_05745, A0A4U1DBQ0)
  UDP-alpha-D-glucose = UDP-alpha-D-galactose [RHEA:22168]

Pathway: galactose metabolism (carbohydrate metabolism) in Robertmurraya kyonggiensis.
